# Glyoxylate and dicarboxylate metabolism - Secundilactobacillus paracollinoides
KEGG pathway lpd00630
Organism: Secundilactobacillus paracollinoides (Prokaryotes > Bacteria > Bacilli > Secundilactobacillus)
Projected from a reference pathway through KEGG orthologs, so not all of it need apply to this organism.
Class: Metabolism > Carbohydrate metabolism

Reactions:
- Acetyl-CoA => Acetoacetyl-CoA. 2 Acetyl-CoA <=> CoA + Acetoacetyl-CoA (R00238, EC 2.3.1.9). Catalysed by acetyl-CoA C-acetyltransferase: AYR62_14420.
- 2-Phosphoglycolate => Glycolate. 2-Phosphoglycolate + H2O <=> Glycolate + Orthophosphate (R01334, EC 3.1.3.18). Catalysed by phosphoglycolate phosphatase: AYR62_14785, AYR62_03740.
- Glycolate + Oxygen <=> Glyoxylate + Hydrogen peroxide (R00475, EC 1.1.3.15). Catalysed by glycolate dehydrogenase FAD-linked subunit: AYR62_14675.
- Glycine => L-Serine. 5,10-Methylenetetrahydrofolate + Glycine + H2O <=> Tetrahydrofolate + L-Serine (R00945, EC 2.1.2.1). Catalysed by glycine hydroxymethyltransferase: glyA (AYR62_03805).
- Glycine => Ammonia. Glycine + Tetrahydrofolate + NAD+ <=> 5,10-Methylenetetrahydrofolate + Ammonia + CO2 + NADH + H+ (R01221, EC 1.4.1.27). Catalysed by dihydrolipoyl dehydrogenase: AYR62_04630; glycine cleavage system H protein: AYR62_10030.
- Acetyl-CoA + Oxaloacetate <=> Citrate. Citrate + CoA <=> Acetyl-CoA + H2O + Oxaloacetate (R00351, EC 2.3.3.1). Catalysed by citrate synthase: AYR62_00275.
- Citrate <=> cis-Aconitate. Citrate <=> cis-Aconitate + H2O (R01325, EC 4.2.1.3). Catalysed by aconitate hydratase: AYR62_00280.
- cis-Aconitate <=> Isocitrate. Isocitrate <=> cis-Aconitate + H2O (R01900, EC 4.2.1.3). Catalysed by aconitate hydratase: AYR62_00280.
- Oxalate => Formate. Oxalate <=> Formate + CO2 (R00522, EC 4.1.1.2). Catalysed by oxalate decarboxylase: AYR62_06105.
- Glycolaldehyde <=> Glycolate. Glycolaldehyde + NAD+ + H2O <=> Glycolate + NADH + H+ (R01333, EC 1.2.1.21). Catalysed by lactaldehyde dehydrogenase / glycolaldehyde dehydrogenase: AYR62_03655.
- Glycolate => Glyoxylate. Glycolate + Acceptor <=> Glyoxylate + Reduced acceptor (R00476, EC 1.1.99.14). Catalysed by glycolate dehydrogenase FAD-linked subunit: AYR62_14675.
- L-Glutamate => L-Glutamine. ATP + L-Glutamate + Ammonia <=> ADP + Orthophosphate + L-Glutamine (R00253, EC 6.3.1.2). Catalysed by glutamine synthetase: AYR62_06950.
- D-Glycerate => 2-Phospho-D-glycerate. D-Glycerate + ATP <=> 2-Phospho-D-glycerate + ADP (R08572, EC 2.7.1.165). Catalysed by glycerate 2-kinase: AYR62_06050.
